A KEGG organism pathway
Organism: Zygotorulaspora mrakii (Eukaryotes > Fungi > Ascomycetes > Saccharomycetes)
Projected from a reference pathway through KEGG orthologs, so not all of it need apply to this organism.
Only part of this genome's gene assignments is listed here.

Reaction sequence 1
(1) L-Glutamine => Carbamoyl phosphate. 2 ATP + L-Glutamine + HCO3- + H2O <=> 2 ADP + Orthophosphate + L-Glutamate + Carbamoyl phosphate (R00575, EC 6.3.5.5). Catalysed by carbamoyl-phosphate synthase large subunit: HG535_0B04820; carbamoyl-phosphate synthase small subunit: HG535_0F00930; carbamoyl-phosphate synthase / aspartate carbamoyltransferase: HG535_0C00940.
(2) Carbamoyl phosphate => N-Carbamoyl-L-aspartate. Carbamoyl phosphate + L-Aspartate <=> Orthophosphate + N-Carbamoyl-L-aspartate (R01397, EC 2.1.3.2). Catalysed by carbamoyl-phosphate synthase / aspartate carbamoyltransferase: HG535_0C00940.
(3) N-Carbamoyl-L-aspartate <=> (S)-Dihydroorotate. (S)-Dihydroorotate + H2O <=> N-Carbamoyl-L-aspartate (R01993, EC 3.5.2.3). Catalysed by dihydroorotase: HG535_0B06910.
(4) (S)-Dihydroorotate <=> Orotate. (S)-Dihydroorotate + Fumarate <=> Orotate + Succinate (R01867, EC 1.3.98.1). Catalysed by dihydroorotate dehydrogenase (fumarate): HG535_0D00200. Alternatively: (S)-Dihydroorotate + Quinone <=> Orotate + Hydroquinone (R01868, EC 1.3.5.2). Catalysed by dihydroorotate dehydrogenase: HG535_0E03260.
(5) Orotate + 5-Phospho-alpha-D-ribose 1-diphosphate <=> Orotidine 5'-phosphate. Orotidine 5'-phosphate + Diphosphate <=> Orotate + 5-Phospho-alpha-D-ribose 1-diphosphate (R01870, EC 2.4.2.10). Catalysed by orotate phosphoribosyltransferase: HG535_0F00400.
(6) Orotidine 5'-phosphate => UMP. Orotidine 5'-phosphate <=> UMP + CO2 (R00965, EC 4.1.1.23). Catalysed by orotidine-5'-phosphate decarboxylase: HG535_0B03760.

Reaction sequence 2
(1) UDP => dUDP. dUDP + Thioredoxin disulfide + H2O <=> Thioredoxin + UDP (R02018, EC 1.17.4.1). Catalysed by ribonucleoside-diphosphate reductase subunit M1: HG535_0A03810, HG535_0F03890; ribonucleoside-diphosphate reductase subunit M2: HG535_0C05240.
(2) dUDP <=> dUTP. ATP + dUDP <=> ADP + dUTP (R02331, EC 2.7.4.6). Catalysed by nucleoside-diphosphate kinase: HG535_0C01190.
(3) dUTP => dUMP. dUTP + H2O <=> dUMP + Diphosphate (R02100, EC 3.6.1.23). Catalysed by dUTP diphosphatase: HG535_0F03030.
(4) dUMP => dTMP. dUMP + 5,10-Methylenetetrahydrofolate <=> Dihydrofolate + dTMP (R02101, EC 2.1.1.45). Catalysed by thymidylate synthase: HG535_0F05770.
(5) dTMP => dTDP. ATP + dTMP <=> ADP + dTDP (R02094, EC 2.7.4.9). Catalysed by dTMP kinase: HG535_0G05260.
(6) dTDP <=> dTTP. ATP + dTDP <=> ADP + dTTP (R02093, EC 2.7.4.6). Catalysed by nucleoside-diphosphate kinase: HG535_0C01190.

Reaction sequence 3
(1) UMP <=> UDP. ATP + UMP <=> ADP + UDP (R00158, EC 2.7.4.14). Catalysed by UMP-CMP kinase: HG535_0H00190.
(2) UDP <=> UTP. ATP + UDP <=> ADP + UTP (R00156, EC 2.7.4.6). Catalysed by nucleoside-diphosphate kinase: HG535_0C01190.
(3) UTP => CTP. ATP + UTP + Ammonia <=> ADP + Orthophosphate + CTP (R00571, EC 6.3.4.2). Catalysed by CTP synthase: HG535_0B05010. Alternatively: ATP + UTP + L-Glutamine + H2O <=> ADP + Orthophosphate + CTP + L-Glutamate (R00573, EC 6.3.4.2). Catalysed by CTP synthase: HG535_0B05010.
(4) CTP <=> CDP. ATP + CDP <=> ADP + CTP (R00570, EC 2.7.4.6). Catalysed by nucleoside-diphosphate kinase: HG535_0C01190.

Reaction sequence 4
(1) ADP => dADP. dADP + Thioredoxin disulfide + H2O <=> Thioredoxin + ADP (R02017, EC 1.17.4.1). Catalysed by ribonucleoside-diphosphate reductase subunit M1: HG535_0A03810, HG535_0F03890; ribonucleoside-diphosphate reductase subunit M2: HG535_0C05240.
(2) dADP => dATP. ATP + dADP <=> ADP + dATP (R01137, EC 2.7.4.6). Catalysed by nucleoside-diphosphate kinase: HG535_0C01190.
(3) New starting compound: GDP => dGDP. dGDP + Thioredoxin disulfide + H2O <=> GDP + Thioredoxin (R02019, EC 1.17.4.1). Catalysed by ribonucleoside-diphosphate reductase subunit M1: HG535_0A03810, HG535_0F03890; ribonucleoside-diphosphate reductase subunit M2: HG535_0C05240.
(4) dGDP => dGTP. ATP + dGDP <=> ADP + dGTP (R01857, EC 2.7.4.6). Catalysed by nucleoside-diphosphate kinase: HG535_0C01190.
(5) New starting compound: CDP => dCDP. dCDP + Thioredoxin disulfide + H2O <=> Thioredoxin + CDP (R02024, EC 1.17.4.1). Catalysed by ribonucleoside-diphosphate reductase subunit M1: HG535_0A03810, HG535_0F03890; ribonucleoside-diphosphate reductase subunit M2: HG535_0C05240.
(6) dCDP <=> dCTP. ATP + dCDP <=> ADP + dCTP (R02326, EC 2.7.4.6). Catalysed by nucleoside-diphosphate kinase: HG535_0C01190.
(7) New starting compound: UDP => dUDP. Reaction R02018 (HG535_0A03810, HG535_0F03890, HG535_0C05240), as in step 1 of reaction sequence 2.
(8) dUDP <=> dUTP. Reaction R02331 (HG535_0C01190), as in step 2 of reaction sequence 2.

Further reactions
5,6-Dihydrouracil <=> 3-Ureidopropionate. 5,6-Dihydrouracil + H2O <=> 3-Ureidopropionate (R02269, EC 3.5.2.2). Catalysed by dihydropyrimidinase: HG535_0F00890.
(R)-5,6-Dihydrothymine <=> (R)-3-Ureidoisobutyrate. (R)-5,6-Dihydrothymine + H2O <=> (R)-3-Ureidoisobutyrate (R03055, EC 3.5.2.2). Catalysed by dihydropyrimidinase: HG535_0F00890.
3-Oxopropanoate => 3-Hydroxypropanoate. 3-Hydroxypropanoate + NADP+ <=> 3-Oxopropanoate + NADPH + H+ (R09289, EC 1.1.1.-). Catalysed by 3-hydroxy acid dehydrogenase / malonic semialdehyde reductase: HG535_0F01160.
Uracil => UMP. UMP + Diphosphate <=> Uracil + 5-Phospho-alpha-D-ribose 1-diphosphate (R00966, EC 2.4.2.9). Catalysed by uracil phosphoribosyltransferase: HG535_0G00660.
Uridine => UMP. ATP + Uridine <=> ADP + UMP (R00964, EC 2.7.1.48). Catalysed by uridine kinase: HG535_0A07060, HG535_0C01900.
Uridine => UMP. UTP + Uridine <=> UDP + UMP (R00967). Catalysed by uridine kinase: HG535_0A07060, HG535_0C01900.
Uridine => UMP. GTP + Uridine <=> GDP + UMP (R00968, EC 2.7.1.48). Catalysed by uridine kinase: HG535_0A07060, HG535_0C01900.
Uridine => UMP. ITP + Uridine <=> IDP + UMP (R00970). Catalysed by uridine kinase: HG535_0A07060, HG535_0C01900.
Uridine => Uracil. Uridine + H2O <=> Uracil + D-Ribose (R01080, EC 3.2.2.3). Catalysed by uridine nucleosidase: HG535_0D04580.
Uridine => UMP. dGTP + Uridine <=> dGDP + UMP (R01880). Catalysed by uridine kinase: HG535_0A07060, HG535_0C01900.
Uridine => UMP. dTTP + Uridine <=> dTDP + UMP (R02097). Catalysed by uridine kinase: HG535_0A07060, HG535_0C01900.
Uridine => UMP. dCTP + Uridine <=> dCDP + UMP (R02327). Catalysed by uridine kinase: HG535_0A07060, HG535_0C01900.
Uridine => UMP. dUTP + Uridine <=> dUDP + UMP (R02332). Catalysed by uridine kinase: HG535_0A07060, HG535_0C01900.
UDP => UMP. UDP + H2O <=> UMP + Orthophosphate (R00155, EC 3.6.1.5). Catalysed by Golgi apyrase: HG535_0F02590.
dUMP => dUDP. ATP + dUMP <=> ADP + dUDP (R02098, EC 2.7.4.9). Catalysed by dTMP kinase: HG535_0G05260.
dUMP => Deoxyuridine. dUMP + H2O <=> Deoxyuridine + Orthophosphate (R02102, EC 3.1.3.89). Catalysed by 5'-deoxynucleotidase: HG535_0B01630.
dTMP => Thymidine. dTMP + H2O <=> Thymidine + Orthophosphate (R01569, EC 3.1.3.89). Catalysed by 5'-deoxynucleotidase: HG535_0B01630.
dTDP => dTMP. dTDP + H2O <=> dTMP + Orthophosphate (R02092, EC 3.6.1.5). Catalysed by Golgi apyrase: HG535_0F02590.
dTTP => dTDP. dTTP + H2O <=> dTDP + Orthophosphate (R02095, EC 3.6.1.5). Catalysed by Golgi apyrase: HG535_0F02590.
UTP => UDP. UTP + H2O <=> UDP + Orthophosphate (R00159, EC 3.6.1.5). Catalysed by Golgi apyrase: HG535_0F02590.
Cytosine => Uracil. Cytosine + H2O <=> Uracil + Ammonia (R00974, EC 3.5.4.1). Catalysed by cytosine/creatinine deaminase: HG535_0A02330.
Cytidine => CMP. ATP + Cytidine <=> ADP + CMP (R00513, EC 2.7.1.48). Catalysed by uridine kinase: HG535_0A07060, HG535_0C01900.
Cytidine => CMP. UTP + Cytidine <=> UDP + CMP (R00516). Catalysed by uridine kinase: HG535_0A07060, HG535_0C01900.
CMP <=> CDP. ATP + CMP <=> ADP + CDP (R00512, EC 2.7.4.14). Catalysed by UMP-CMP kinase: HG535_0H00190.
CDP => CMP. CDP + H2O <=> CMP + Orthophosphate (R00514, EC 3.6.1.5). Catalysed by Golgi apyrase: HG535_0F02590.
dCMP => dUMP. dCMP + H2O <=> dUMP + Ammonia (R01663, EC 3.5.4.12). Catalysed by dCMP deaminase: HG535_0G00340.
dCMP => Deoxycytidine. dCMP + H2O <=> Deoxycytidine + Orthophosphate (R01664, EC 3.1.3.89). Catalysed by 5'-deoxynucleotidase: HG535_0B01630.
dCMP <=> dCDP. ATP + dCMP <=> ADP + dCDP (R01665, EC 2.7.4.14). Catalysed by UMP-CMP kinase: HG535_0H00190.
2'-Deoxy-5-hydroxymethylcytidine-5'-diphosphate => 2'-Deoxy-5-hydroxymethylcytidine-5'-triphosphate. 2'-Deoxy-5-hydroxymethylcytidine-5'-diphosphate + ATP <=> 2'-Deoxy-5-hydroxymethylcytidine-5'-triphosphate + ADP (R00139, EC 2.7.4.6). Catalysed by nucleoside-diphosphate kinase: HG535_0C01190.
Deoxycytidine => Deoxyuridine. Deoxycytidine + H2O <=> Deoxyuridine + Ammonia (R02485, EC 3.5.4.5). Catalysed by cytidine deaminase: HG535_0F04370.
Cytidine => CMP. GTP + Cytidine <=> GDP + CMP (R00517, EC 2.7.1.48). Catalysed by uridine kinase: HG535_0A07060, HG535_0C01900.
Cytidine => CMP. dATP + Cytidine <=> dADP + CMP (R01548). Catalysed by uridine kinase: HG535_0A07060, HG535_0C01900.
Cytidine => Uridine. Cytidine + H2O <=> Uridine + Ammonia (R01878, EC 3.5.4.5). Catalysed by cytidine deaminase: HG535_0F04370.
Cytidine => CMP. dGTP + Cytidine <=> dGDP + CMP (R02091). Catalysed by uridine kinase: HG535_0A07060, HG535_0C01900.
Cytidine => CMP. dCTP + Cytidine <=> dCDP + CMP (R02371). Catalysed by uridine kinase: HG535_0A07060, HG535_0C01900.
Cytidine => CMP. dUTP + Cytidine <=> dUDP + CMP (R02372). Catalysed by uridine kinase: HG535_0A07060, HG535_0C01900.
CTP => CDP. CTP + H2O <=> CDP + Orthophosphate (R00569, EC 3.6.1.5). Catalysed by Golgi apyrase: HG535_0F02590.
5-Methylcytosine => Thymine. 5-Methylcytosine + H2O <=> Thymine + Ammonia (R01411, EC 3.5.4.1). Catalysed by cytosine/creatinine deaminase: HG535_0A02330.

Name of this pathway: Pyrimidine metabolism - Zygotorulaspora mrakii
KEGG pathway zmk00240
Class: Metabolism > Nucleotide metabolism

Modules complete in this genome
De novo pyrimidine biosynthesis, glutamine (+ PRPP) => UMP (M00051)
Pyrimidine ribonucleotide biosynthesis, UMP => UDP/UTP,CDP/CTP (M00052)
Deoxyribonucleotide biosynthesis, ADP/GDP/CDP/UDP => dATP/dGTP/dCTP/dUTP (M00053)
Pyrimidine deoxyribonucleotide biosynthesis, UDP => dTTP (M00938)
